One subsystem of EMBL GEMs Hyphomonas jannaschiana VP2, a genome-scale metabolic model of Hyphomonas jannaschiana VP2: 10 reactions and 13 genes.
The model file names no subsystems; reactions are grouped by the subsystem or pathway that their identifiers have in BiGG, VMH, KEGG or MetaCyc, so a group may be only a fragment of its pathway.

1. Oxoglutarate dehydrogenase (dihydrolipoamide S-succinyltransferase), EC 2.3.1.61
   CoA + S Succinyldihydrolipoamide => Succinyl-CoA + Dihydrolipoamide  (cytosol)
   Genes: WP_035579539.1 or WP_051597452.1

2. Succinyl-CoA synthetase (ADP-forming), EC 6.2.1.5
   ATP + CoA + Succinate <=> ADP + Phosphate + Succinyl-CoA  (cytosol)
   Genes: WP_035579938.1 and WP_035579941.1

3. Fumarase, EC 4.2.1.2
   Fumarate + H2O <=> L-Malate  (cytosol)
   Genes: WP_035580453.1

4. Malate dehydrogenase, EC 1.1.1.37
   L-Malate + NAD+ <=> H+ + NADH + Oxaloacetate  (cytosol)
   Genes: WP_035580490.1

5. Citrate synthase, EC 2.3.3.3
   Acetyl-CoA + H2O + Oxaloacetate => Citrate + CoA + H+  (cytosol)
   Genes: WP_035582624.1 or WP_035584520.1 or WP_035584522.1

6. Aconitase, EC 4.2.1.3
   Citrate <=> Isocitrate  (cytosol)
   Genes: WP_035581188.1

7. Aconitase (half-reaction B, Isocitrate hydro-lyase), EC 4.2.1.3
   Cis-Aconitate + H2O <=> Isocitrate  (cytosol)
   Genes: WP_035581188.1

8. Isocitrate dehydrogenase (NADP), EC 1.1.1.42
   Isocitrate + NADP+ <=> 2-Oxoglutarate + CO2 + NADPH  (cytosol)
   Genes: WP_035583647.1

9. 2-Oxogluterate dehydrogenase, EC 2.3.1.61
   2-Oxoglutarate + CoA + NAD+ => CO2 + NADH + Succinyl-CoA  (cytosol)
   Genes: WP_035579944.1 and WP_035581585.1 and WP_051597452.1

10. Aconitase (half-reaction A, Citrate hydro-lyase), EC 4.2.1.3
   Citrate <=> Cis-Aconitate + H2O  (cytosol)
   Genes: WP_035581188.1

Genes: WP_035581188.1, WP_035579539.1, WP_051597452.1, WP_035579944.1, WP_035581585.1, WP_035582624.1, WP_035584520.1, WP_035584522.1, WP_035580453.1, WP_035583647.1, WP_035580490.1, WP_035579938.1, WP_035579941.1

Subsystem: Citric Acid Cycle